NADP biosynthesis

Organism: Synechococcus sp. PCC 11901
Source: CyanoCyc_PCC11901 (gene list; steps from MetaCyc) (computationally predicted pathway/genome database)

Reaction steps:
1. NAD+ + ATP => H+ + NADP+ + ADP (EC 2.7.1, 2.7.1.23; NAD-KIN-RXN)

Genes (2): FEK30_RS05150, FEK30_RS02790

Identifier: PWY-8148
Pathway class: NAD Metabolism
Linked pathways: NAD+ -> NAD Biosynthesis
Expected taxonomic range: Eukaryota; Bacteria; Archaea
